Riboflavin biosynthesis in Pseudoalteromonas ruthenica

Class: Cofactor biosynthesis. Proteins placed by automatic annotation (unreviewed entries).

Sub-pathway: 2-hydroxy-3-oxobutyl phosphate from D-ribulose 5-phosphate
Step 1 of 1: 3,4-dihydroxy-2-butanone-4-phosphate synthase (EC 4.1.99.12). Genes: ribB (TW72_11050, A0A0F4PS90)
  D-ribulose 5-phosphate = (2S)-2-hydroxy-3-oxobutyl phosphate + formate + H(+) [RHEA:18457]

Sub-pathway: 5-amino-6-(D-ribitylamino)uracil from GTP
Step 1 of 4: GTP cyclohydrolase II (EC 3.5.4.25). Genes: TW72_14960 (A0A0F4PWI6)
  GTP + 4 H2O = 2,5-diamino-6-hydroxy-4-(5-phosphoribosylamino)-pyrimidine + formate + 2 phosphate + 3 H(+) [RHEA:23704]
Step 2 of 4: diaminohydroxyphosphoribosylaminopyrimidine deaminase (EC 3.5.4.26); 5-amino-6-(5-phosphoribosylamino)uracil reductase (EC 1.1.1.193). Genes: ribD (TW72_11060, A0A0F4PT37)
  2,5-diamino-6-hydroxy-4-(5-phosphoribosylamino)-pyrimidine + H2O + H(+) = 5-amino-6-(5-phospho-D-ribosylamino)uracil + NH4(+) [RHEA:21868]
  5-amino-6-(5-phospho-D-ribitylamino)uracil + NADP(+) = 5-amino-6-(5-phospho-D-ribosylamino)uracil + NADPH + H(+) [RHEA:17845]

Sub-pathway: riboflavin from 2-hydroxy-3-oxobutyl phosphate and 5-amino-6-(D-ribitylamino)uracil
Step 1 of 2: 6,7-dimethyl-8-ribityllumazine synthase (EC 2.5.1.78). Genes: ribH (TW72_11045, A0A0F4PVG9)
  (2S)-2-hydroxy-3-oxobutyl phosphate + 5-amino-6-(D-ribitylamino)uracil = 6,7-dimethyl-8-(1-D-ribityl)lumazine + phosphate + 2 H2O + H(+) [RHEA:26152]
